Propanoate metabolism in Blautia faecicola
Subsystem of 2509240.3 (emmamglass/ProbioticsAndWomensHealth), a genome-scale metabolic model of Blautia faecicola. It holds 6 reactions and 9 genes.
The model file names no subsystems; reactions are grouped by the subsystem or pathway that their identifiers have in BiGG, VMH, KEGG or MetaCyc, so a group may be only a fragment of its pathway.
Gene identifiers with a prefix, such as byl:A4V09_06065, appear to be sequence matches in KEGG and can belong to other species.

- Glycerone-phosphate => Phosphate + 2-Oxopropanal in the cytosol. Glycerone-Phosphate Phosphate-Lyase (Methylglyoxal-Forming) (EC 4.2.3.3), encoded by byl:A4V09_06065 or bpro:PMF13cell1_03843 or rgn:RGna_04815.
- 1,2-Propanediol + NAD <=> NADH + H+ + L-Lactaldehyde in the cytosol. Propane-1,2-diol:NAD+ oxidoreductase (EC 1.1.1.77), encoded by bprs:CK3_09620.
- 2-Hydroxybutyrate + NAD <=> NADH + H+ + 2-Oxobutyrate in the cytosol. 2-Hydroxybutyrate:NAD+ oxidoreductase (EC 1.1.1.27), encoded by bpro:PMF13cell1_01669 or eel:EUBELI_20026.
- 2-Oxobutyrate + CoA <=> Propionyl-CoA + Formate in the cytosol. 2-Oxobutanoate formate lyase (EC 2.3.1.-, 2.3.1.54), encoded by rto:RTO_15390.
- Phosphate + Propionyl-CoA <=> Propionyl phosphate + CoA in the cytosol. PTAALT-RXN (EC 2.3.1.-, 2.3.1.222, 2.3.1.8), encoded by rob:CK5_24860.
- Propionate + ATP <=> ADP + Propionyl phosphate in the cytosol. ATP:propanoate phosphotransferase (EC 2.7.2.1, 2.7.2.15), encoded by blab:EYS05_16495.